Translation factors in Anaerolinea thermophila UNI-1

Genome GCF_000199675.1 (Chloroflexota); 12 of 21 orthologous groups present.

- TufA, Translation elongation factor EF-Tu, a GTPase (COG0050): ANT_RS05005 (WP_013559427.1, 400 aa)
- Pth, Peptidyl-tRNA hydrolase (COG0193; EC 3.1.1.29): ANT_RS10220 (WP_013560439.1, 208 aa)
  an N-acyl-L-alpha-aminoacyl-tRNA + H2O = an N-acyl-L-amino acid + a tRNA + H(+)
- PrfA, Protein chain release factor RF1 (COG0216): ANT_RS04815 (WP_013559389.1, 357 aa)
- Efp, Translation elongation factor P (EF-P)/translation initiation factor 5A (eIF-5A) (COG0231): ANT_RS10435 (WP_013560482.1, 185 aa)
- Tsf, Translation elongation factor EF-Ts (COG0264): ANT_RS15470 (WP_041455791.1, 200 aa)
- InfC, Translation initiation factor IF-3 (COG0290): ANT_RS01230 (WP_013558679.1, 215 aa)
- InfA, Translation initiation factor IF-1 (COG0361): ANT_RS14100 (WP_049784919.1, 84 aa)
- FusA, Translation elongation factor EF-G, a GTPase (COG0480): ANT_RS05000 (WP_013559426.1, 690 aa), ANT_RS07025 (WP_013559813.1, 687 aa)
- InfB, Translation initiation factor IF-2, a GTPase (COG0532): ANT_RS01120 (WP_013558657.1, 593 aa)
- PrfB, Protein chain release factor PrfB (COG1186): ANT_RS08350 (WP_231854256.1, 366 aa), ANT_RS13285 (WP_013561043.1, 132 aa)
- eRF1, Peptide chain release factor 1 (eRF1) (COG1503): ANT_RS12890 (WP_013560967.1, 365 aa)
- SelB, Selenocysteine-specific translation elongation factor SelB (COG3276): ANT_RS12510 (WP_013560891.1, 630 aa)
Not found in this genome: SUI1 (COG0023), SUI2 (COG1093), GCD2 (COG1184), GCD7 (COG1601), TIF6 (COG1976), EFB1 (COG2092), PrfC (COG4108), TEF1 (COG5256), GCD11 (COG5257)
